Path2Models BMID000000140659: Zeatin biosynthesis
Organism: Ruegeria sp. (strain TM1040)
1 reaction and 1 gene.
The model assigns no subsystems; reactions are grouped by the KEGG pathway of their KEGG reaction, so a group may be only a fragment of its pathway. Arrows are two-way because the pipeline did not curate directions.

1. delta2-isopentenyl-diphosphate:tRNA isopentenyltransferase, EC 2.5.1.75, 2.5.1.8
   Dimethylallyl diphosphate + polynucleotide ⇌ diphosphate(3-) + tRNA containing 6-isopentenyladenosine  (intracellular)
   Genes: TM1040_1415